Hydrogen sulfide biosynthesis in Psychrobacter aquaticus CMS 56

Class: Sulfur metabolism. Proteins placed by automatic annotation (unreviewed entries).

Sub-pathway: sulfite from sulfate
Step 1 of 3: sulfate adenylyltransferase (EC 2.7.7.4). Genes: sat (M917_2738, U4T294)
  sulfate + ATP + H(+) = adenosine 5'-phosphosulfate + diphosphate [RHEA:18133]
